A KEGG organism pathway
Organism: Novosphingobium aromaticivorans (Prokaryotes > Bacteria > Alphaproteobacteria > Novosphingobium)
Genes are placed on KEGG's reference pathway by orthology. The organism may not use every step.

[Reaction sequence 1 (genes listed for only part of it)]
1) GTP => 2,5-Diamino-6-(5-phospho-D-ribosylamino)pyrimidin-4(3H)-one. GTP + 4 H2O <=> Formate + 2,5-Diamino-6-(5-phospho-D-ribosylamino)pyrimidin-4(3H)-one + 2 Orthophosphate (R00425, EC 3.5.4.25). Catalysed by GTP cyclohydrolase II: Saro_3191; 3,4-dihydroxy 2-butanone 4-phosphate synthase / GTP cyclohydrolase II: Saro_1582, Saro_1473, Saro_0520.
2) 2,5-Diamino-6-(5-phospho-D-ribosylamino)pyrimidin-4(3H)-one => 5-Amino-6-(5'-phosphoribosylamino)uracil. 2,5-Diamino-6-(5-phospho-D-ribosylamino)pyrimidin-4(3H)-one + H2O <=> 5-Amino-6-(5'-phosphoribosylamino)uracil + Ammonia (R03459, EC 3.5.4.26). Catalysed by diaminohydroxyphosphoribosylaminopyrimidine deaminase / 5-amino-6-(5-phosphoribosylamino)uracil reductase: Saro_2857.
3) 5-Amino-6-(5'-phosphoribosylamino)uracil => 5-Amino-6-(5'-phospho-D-ribitylamino)uracil. 5-Amino-6-(5'-phospho-D-ribitylamino)uracil + NADP+ <=> 5-Amino-6-(5'-phosphoribosylamino)uracil + NADPH + H+ (R03458, EC 1.1.1.193). Catalysed by diaminohydroxyphosphoribosylaminopyrimidine deaminase / 5-amino-6-(5-phosphoribosylamino)uracil reductase: Saro_2857.
4) 5-Amino-6-(5'-phospho-D-ribitylamino)uracil => 5-Amino-6-(1-D-ribitylamino)uracil. Reaction R07280. No gene is listed for this step.
5) New starting compound: D-Ribulose 5-phosphate => L-3,4-Dihydroxybutan-2-one 4-phosphate. D-Ribulose 5-phosphate <=> L-3,4-Dihydroxybutan-2-one 4-phosphate + Formate (R07281, EC 4.1.99.12). Catalysed by 3,4-dihydroxy 2-butanone 4-phosphate synthase / GTP cyclohydrolase II: Saro_1582, Saro_1473, Saro_0520.
6) 5-Amino-6-(1-D-ribitylamino)uracil + L-3,4-Dihydroxybutan-2-one 4-phosphate => 6,7-Dimethyl-8-(D-ribityl)lumazine. 5-Amino-6-(1-D-ribitylamino)uracil + L-3,4-Dihydroxybutan-2-one 4-phosphate <=> 6,7-Dimethyl-8-(D-ribityl)lumazine + 2 H2O + Orthophosphate (R04457, EC 2.5.1.78). Catalysed by 6,7-dimethyl-8-ribityllumazine synthase: Saro_2216.
7) 6,7-Dimethyl-8-(D-ribityl)lumazine => Riboflavin. 2 6,7-Dimethyl-8-(D-ribityl)lumazine <=> Riboflavin + 5-Amino-6-(1-D-ribitylamino)uracil (R00066, EC 2.5.1.9). Catalysed by riboflavin synthase: Saro_2858.
8) Riboflavin => FMN. ATP + Riboflavin <=> ADP + FMN (R00549, EC 2.7.1.26). Catalysed by riboflavin kinase / FMN adenylyltransferase: Saro_3260.
9) FMN => FAD. ATP + FMN <=> Diphosphate + FAD (R00161, EC 2.7.7.2). Catalysed by riboflavin kinase / FMN adenylyltransferase: Saro_3260.

[Further reactions]
- Reduced FMN => Dimethylbenzimidazole. Reduced FMN + Oxygen <=> Dimethylbenzimidazole + D-Erythrose 4-phosphate + H2O (R09083, EC 1.13.11.79). Catalysed by 5,6-dimethylbenzimidazole synthase: Saro_0330.
- Dimethylallyl phosphate + Reduced FMN => Prenylated FMNH2. Dimethylallyl phosphate + Reduced FMN <=> Prenylated FMNH2 + Orthophosphate (R11225, EC 2.5.1.129). Catalysed by flavin prenyltransferase: Saro_3873.
- Dimethylallyl diphosphate => Dimethylallyl phosphate. Dimethylallyl diphosphate + H2O <=> Dimethylallyl phosphate + Orthophosphate (R12896, EC 3.6.1.-). Catalysed by ADP-ribose diphosphatase: Saro_0876.

The pathway described above: Riboflavin metabolism - Novosphingobium aromaticivorans
KEGG pathway nar00740
Class: Metabolism > Metabolism of cofactors and vitamins
